Organism: Echinicola soli. Proteins placed by automatic annotation (unreviewed entries).

Sub-pathway: NH(3) and pyruvate from L-alanine
Step 1 of 1: alanine dehydrogenase (EC 1.4.1.1). Genes: ald (FKX85_00985, A0A514CCZ5)
  L-alanine + NAD(+) + H2O = pyruvate + NH4(+) + NADH + H(+) [RHEA:18405]

Pathway: L-alanine degradation via dehydrogenase pathway (amino-acid degradation) in Echinicola soli.
